Organism: Citrus clementina
Source: MapMan bin assignment (PLAZA 5.0)

Component (1):
- LOC18038838 (probable DNA helicase MCM8)

Component MCM9 (1):
- LOC18034515 (probable DNA helicase MCM9)

MapMan bin: Cell cycle organisation > DNA replication > initiation > MCM8-9 auxiliary complex
Identifier: 13.2.2.2
Parent bin: Cell cycle organisation > DNA replication > initiation
Child terms with annotated genes: Cell cycle organisation > DNA replication > initiation > MCM8-9 auxiliary complex > component MCM8 (1); Cell cycle organisation > DNA replication > initiation > MCM8-9 auxiliary complex > component MCM9 (1)
